NAD metabolism in Lactobacillus rhamnosus ERR2221226
Subsystem of AGORA2 Lactobacillus rhamnosus ERR2221226, a genome-scale metabolic model of Lactobacillus rhamnosus ERR2221226, version 2.01. It holds 9 reactions and 7 genes.
Reactions are grouped by the subsystem they have in other AGORA2 strains.

reaction | equation | compartment | EC | gene rule | PMID
NADK: NAD Kinase | ATP + NAD+ → ADP + H+ + NADP+ | cytoplasm | 2.7.1.23 | ERR2221226.contigs.RAST.CDS.1073 | -
NADK2: NAD kinase (dTTP) | dTTP + NAD+ → dTDP + H+ + NADP+ | cytoplasm | 2.7.1.23 | ERR2221226.contigs.RAST.CDS.1073 | -
PNP: Purine-Nucleoside Phosphorylase | phosphate + N-Ribosylnicotinamide ⇌ H+ + Nicotinamide + alpha-D-Ribose 1-phosphate | cytoplasm | 2.4.2.-, 2.4.2.1 | ERR2221226.contigs.RAST.CDS.1555 | -
NNAM: nicotinamidase | H2O + Nicotinamide → Nicotinate + Ammonium | cytoplasm | 3.5.1.19 | ERR2221226.contigs.RAST.CDS.692 | -
NAPRT: NAPRTase | H+ + Nicotinate + 5-Phospho-alpha-D-ribose 1-diphosphate → Nicotinate D-ribonucleotide + Diphosphate | cytoplasm | 2.4.2.11 | ERR2221226.contigs.RAST.CDS.307 or ERR2221226.contigs.RAST.CDS.693 | -
NNATr: Nicotinate-Nucleotide Adenylyltransferase | ATP + H+ + Nicotinate D-ribonucleotide → Deamino-NAD+ + Diphosphate | cytoplasm | 2.7.7.1, 2.7.7.18 | ERR2221226.contigs.RAST.CDS.2008 | -
NADS1: NAD synthase (nh3) | ATP + Deamino-NAD+ + Ammonium → AMP + H+ + NAD+ + Diphosphate | cytoplasm | 6.3.1.5, 6.3.5.1 | ERR2221226.contigs.RAST.CDS.305 | -
NNDMBRT: Nicotinate-nucleotide dimethylbenzimidazole phosphoribosyltransferase | 5,6-Dimethylbenzimidazole + Nicotinate D-ribonucleotide → N1-(5-Phospho-alpha-D-ribosyl)-5,6-dimethylbenzimidazole + H+ + Nicotinate | cytoplasm | 2.4.2.21 | - | -
NP1_r: nucleotide phosphatase | H+ + Nicotinate + alpha-D-Ribose 1-phosphate ⇌ Nicotinate D-ribonucleoside + phosphate | cytoplasm | 2.4.2.1 | ERR2221226.contigs.RAST.CDS.1555 | -